MapMan bin: protein > aa activation > glycine-tRNA ligase
Species: Physcomitrium patens
Database: MapMan bin assignment (MapMan 3, cosmoss V1.6)
Identifier: 29.1.14
Parent bin: protein > aa activation

Genes assigned to this bin (2):
- Pp1s310_3V6.1
- Pp1s295_46V6.1
